Phenylalanine metabolism in Bacteroides ovatus ERR1203959
Subsystem of AGORA2 Bacteroides ovatus ERR1203959, a genome-scale metabolic model of Bacteroides ovatus ERR1203959, version 2.01. It holds 14 reactions and 11 genes.

1. 3-deoxy-D-arabino-heptulosonate 7-phosphate synthetase, EC 4.1.2.15
   D-Erythrose 4-phosphate + H2O + Phosphoenolpyruvate => 2-Dehydro-3-deoxy-D-arabino-heptonate 7-phosphate + phosphate  (cytosol)
   Genes: unknown genes and ERR1203959.contigs.RAST.CDS.4987
   MetaNetX MNXR1486

2. 3-dehydroquinate synthase, EC 4.2.3.4
   2-Dehydro-3-deoxy-D-arabino-heptonate 7-phosphate => 3-Dehydroquinate + phosphate  (cytosol)
   Genes: ERR1203959.contigs.RAST.CDS.5068
   MetaNetX MNXR1594

3. 3-dehydroquinate dehydratase, irreversible, EC 4.2.1.10
   3-Dehydroquinate => 3-Dehydroshikimate + H2O  (cytosol)
   Genes: ERR1203959.contigs.RAST.CDS.3603
   MetaNetX MNXR55233

4. shikimate dehydrogenase, EC 1.1.1.25
   3-Dehydroshikimate + H+ + NADPH <=> NADP+ + Shikimate  (cytosol)
   Genes: ERR1203959.contigs.RAST.CDS.2621
   MetaNetX MNXR55917

5. shikimate kinase, EC 2.7.1.71
   ATP + Shikimate => ADP + H+ + Shikimate 5-phosphate  (cytosol)
   Genes: ERR1203959.contigs.RAST.CDS.2714
   MetaNetX MNXR4842

6. 3-phosphoshikimate 1-carboxyvinyltransferase, EC 2.5.1.19
   Phosphoenolpyruvate + Shikimate 5-phosphate <=> 5-O-(1-Carboxyvinyl)-3-phosphoshikimate + phosphate  (cytosol)
   Genes: ERR1203959.contigs.RAST.CDS.2011
   MetaNetX MNXR4464

7. chorismate synthase, EC 4.2.3.5
   5-O-(1-Carboxyvinyl)-3-phosphoshikimate => chorismate + phosphate  (cytosol)
   Genes: ERR1203959.contigs.RAST.CDS.721
   MetaNetX MNXR1160

8. chorismate mutase, EC 5.4.99.5
   chorismate => Prephenate  (cytosol)
   MetaNetX MNXR1159

9. L-arogenate:2-oxoglutarate aminotransferase, EC 2.6.1.57
   L-Arogenate + Oxaloacetate <=> L-aspartate + Prephenate  (cytosol)
   Genes: ERR1203959.contigs.RAST.CDS.4988 or ERR1203959.contigs.RAST.CDS.1161
   MetaNetX MNXR8691

10. prephenate dehydratase, EC 4.2.1.51
   H+ + Prephenate => CO2 + H2O + keto-phenylpyruvate  (cytosol)
   Genes: ERR1203959.contigs.RAST.CDS.4989
   MetaNetX MNXR4404

11. indolepyruvate ferredoxin oxidoreductase (phenylpyvurate), EC 1.2.7.8
   CoA + Oxidized ferredoxin + H+ + keto-phenylpyruvate <=> CO2 + Reduced ferredoxin + phenylacetyl-CoA(4-)  (cytosol)

12. phenylacetate-CoA ligase, EC 6.2.1.30
   ATP + CoA + phenylacetate <=> AMP + phenylacetyl-CoA(4-) + Diphosphate  (cytosol)

13. Phenylalanine Transaminase, EC 2.6.1.1, 2.6.1.42, 2.6.1.5, 2.6.1.57, 2.6.1.58, 2.6.1.9
   2-Oxoglutarate + L-phenylalanine <=> L-glutamate + keto-phenylpyruvate  (cytosol)
   Genes: ERR1203959.contigs.RAST.CDS.4988 or (ERR1203959.contigs.RAST.CDS.1161 and ERR1203959.contigs.RAST.CDS.4786)
   Rhea 25155; KEGG R00694; MetaNetX MNXR102631

14. L-Phenylalanine Carboxy-Lyase, EC 4.1.1.28, 4.1.1.53
   H+ + L-phenylalanine => CO2 + 2-phenylethanamine  (cytosol)
   Rhea 19720; KEGG R00699; MetaNetX MNXR102650

Genes: ERR1203959.contigs.RAST.CDS.721, ERR1203959.contigs.RAST.CDS.4987, ERR1203959.contigs.RAST.CDS.5068, ERR1203959.contigs.RAST.CDS.3603, ERR1203959.contigs.RAST.CDS.4988, ERR1203959.contigs.RAST.CDS.1161, ERR1203959.contigs.RAST.CDS.4786, ERR1203959.contigs.RAST.CDS.4989, ERR1203959.contigs.RAST.CDS.2011, ERR1203959.contigs.RAST.CDS.2621, ERR1203959.contigs.RAST.CDS.2714